Gluconeogenesis in Allofrancisella guangzhouensis

Class: Carbohydrate biosynthesis. Proteins placed by automatic annotation (unreviewed entries).

Member: glucose-6-phosphate isomerase (EC 5.3.1.9). Genes: pgi (SD28_06180, A0A0A8E4T0)
  alpha-D-glucose 6-phosphate = beta-D-fructose 6-phosphate [RHEA:11816]
Member: triose-phosphate isomerase (EC 5.3.1.1). Genes: tpiA (SD28_00835, A0A0A8E2X1)
  D-glyceraldehyde 3-phosphate = dihydroxyacetone phosphate [RHEA:18585]
Member: phosphoenolpyruvate carboxykinase (ATP) (EC 4.1.1.49). Genes: pckA (SD28_06020, A0A0A8E5I8)
  oxaloacetate + ATP = phosphoenolpyruvate + ADP + CO2 [RHEA:18617]
